AGORA2 Eggerthella lenta 1356FAA: Wood-Ljungdahl Pathway
Organism: Eggerthella lenta 1356FAA
6 reactions.

1. CODH/Acetyl-CoA synthase (Wood-Ljundahl) (CODH_ACS), EC 2.3.1.169
   CO2 + CoA + Reduced ferredoxin + Methylcorrinoid iron sulfur protein => Acetyl-CoA + Corrinoid Iron sulfur protein + Oxidized ferredoxin + H2O + H+  (cytosol)

2. Methyltetrahydrofolate:corrinoid/iron-sulfur protein methyltransferase (MeTr) (METR), EC 2.1.1.258
   5-Methyltetrahydrofolate + Corrinoid Iron sulfur protein <=> Methylcorrinoid iron sulfur protein + 5,6,7,8-Tetrahydrofolate  (cytosol)

3. Formate Dehydrogenase(Ferredoxin dependent) (FDHfdx)
   CO2 + Reduced ferredoxin <=> Oxidized ferredoxin + Formate + H+  (cytosol)

4. Ferredoxin NADPH linked hydrogenase (HYDFDN2rfdx)
   Reduced ferredoxin + H+ + NADPH <=> Oxidized ferredoxin + 2 Hydrogen + NADP+  (cytosol)

5. Ferredoxin NADH linked hydrogenase (HYDFDNrfdx)
   Reduced ferredoxin + H+ + NADH <=> Oxidized ferredoxin + 2 Hydrogen + NAD+  (cytosol)

6. 5,10-methylenetetrahydrofolate reductase (Ferredoxin) Electron bifurcating (MTHFRfdx), EC 1.5.7.1
   Oxidized ferredoxin + 3 H+ + 5,10-Methylenetetrahydrofolate + 2 NADH <=> 5-Methyltetrahydrofolate + Reduced ferredoxin + 2 NAD+  (cytosol)